Carbohydrate-active enzymes of one genome, by CAZy family (locus or protein name [GenBank protein]).
Glycoside Hydrolases (GH) in 57 proteins; GlycosylTransferases (GT) in 45 proteins; Carbohydrate Esterases (CE) in 5 proteins; Carbohydrate-Binding Modules (CBM) in 8 proteins

GH1 (4): RIK60_02500 [WNI86714.1]; RIK60_03580 (BglA) [WNI86912.1]; RIK60_24720 [WNI86407.1]; RIK60_07745 [WNI87662.1]
GH2 (2): RIK60_04440 (EbgA) [WNI87072.1]; RIK60_12900 [WNI88600.1]
GH3 (2): RIK60_23185 (BglX) [WNI86124.1]; RIK60_17310 (NagZ) [WNI85038.1]
GH4 (2): RIK60_17855 [WNI85135.1]; RIK60_05410 (MelA) [WNI87247.1]
GH13 (3): RIK60_21980 (AmyA) [WNI85899.1]; RIK60_08295 (MalS) [WNI87761.1]; RIK60_10685 (TreC) [WNI88188.1]
GH18 (1): RIK60_17685 [WNI85106.1]
GH19 (2): RIK60_21745 [WNI85858.1]; RIK60_01805 [WNI86588.1]
GH23 (5): RIK60_25040 (MltF) [WNI86468.1]; RIK60_03840 (MltC) [WNI86961.1]; RIK60_13990 [WNI84424.1]; RIK60_20800 (EmtA) [WNI85680.1]; RIK60_11305 (SltY) [WNI88302.1]
GH23+CBM50+CBM50 (1): RIK60_12465 (MltD) [WNI88519.1]
GH24 (5): RIK60_22185 [WNI85935.1]; RIK60_21125 [WNI85741.1]; RIK60_15905 [WNI84777.1]; RIK60_16250 [WNI84846.1]; RIK60_08535 (fragment) [WNI87807.1]
GH31 (3): RIK60_11440 [WNI88328.1]; RIK60_06725 [WNI87484.1]; RIK60_07865 (YicI) [WNI87680.1]
GH32 (3): RIK60_03435 [WNI86890.1]; RIK60_03445 [WNI86892.1]; RIK60_20665 [WNI85656.1]
GH37 (2): RIK60_20755 [WNI85672.1]; RIK60_08550 [WNI87809.1]
GH43 (1): RIK60_11920 [WNI88421.1]
GH63 (1): RIK60_04460 (YgjK) [WNI87076.1]
GH73 (1): RIK60_16915 (FlgJ) [WNI84964.1]
GH77 (1): RIK60_08925 (MalQ) [WNI87880.1]
GH102 (1): RIK60_03060 (MltA) [WNI86824.1]
GH103 (1): RIK60_02425 (MltB) [WNI86700.1]
GH105 (1): RIK60_21395 [WNI85793.1]
GH127 (1): RIK60_08225 [WNI87748.1]
GH186 (2): RIK60_19750 [WNI85491.1]; RIK60_16755 (MdoG) [WNI88730.1]
GHnc (6): RIK60_01280 [WNI84182.1]; RIK60_00555 [WNI84025.1]; RIK60_08300 [WNI87762.1]; RIK60_25590 [WNI88848.1]; RIK60_07640 [WNI87641.1]; RIK60_17000 (YceG) [WNI84981.1]
GT2 (11): RIK60_16760 (MdoH) [WNI84936.1]; RIK60_14020 [WNI84428.1]; RIK60_03310 (PgaC) [WNI86869.1]; RIK60_22690 [WNI86029.1]; RIK60_23755 (ArnC) [WNI86232.1]; RIK60_02135 [WNI86647.1]; RIK60_22705 [WNI86031.1]; RIK60_22820 (WcaA) [WNI86053.1]; RIK60_22800 (WcaE) [WNI86049.1]; RIK60_08080 [WNI87721.1]; RIK60_08045 [WNI87714.1]
GT4 (6): RIK60_02130 [WNI86646.1]; RIK60_02125 [WNI86645.1]; RIK60_22745 (WcaL) [WNI86039.1]; RIK60_22775 (WcaI) [WNI86044.1]; RIK60_22695 [WNI86030.1]; RIK60_08015 [WNI87708.1]
GT5 (1): RIK60_08885 (GlgA) [WNI87872.1]
GT8 (3): RIK60_08035 [WNI87712.1]; RIK60_08025 [WNI87710.1]; RIK60_08030 [WNI87711.1]
GT9 (3): RIK60_08060 (RfaF) [WNI87717.1]; RIK60_08040 (RfaQ) [WNI87713.1]; RIK60_08055 (RfaC) [WNI87716.1]
GT19 (1): RIK60_12320 (LpxB) [WNI88496.1]
GT20 (1): RIK60_21485 (OtsA) [WNI85810.1]
GT26 (1): RIK60_07115 (WecG) [WNI87545.1]
GT28 (1): RIK60_11820 (MurG) [WNI88401.1]
GT30 (1): RIK60_08010 (WaaA) [WNI87707.1]
GT35 (3): RIK60_15550 (GlgP) [WNI84709.1]; RIK60_08890 (GlgP) [WNI87873.1]; RIK60_08920 (MalP) [WNI87879.1]
GT51 (4): RIK60_24830 (PbpC) [WNI86428.1]; RIK60_05045 (MtgA) [WNI87185.1]; RIK60_12140 (MrcB) [WNI88462.1]; RIK60_09035 (MrcA) [WNI87902.1]
GT56 (1): RIK60_07125 [WNI87547.1]
GT83 (1): RIK60_23770 (ArnT) [WNI88795.1]
GT84+GH189+GH94 (1): RIK60_16320 [WNI84856.1]
GT119 (2): RIK60_14555 (MrdB) [WNI84529.1]; RIK60_11815 (FtsW) [WNI88400.1]
GT120 (1): RIK60_07120 (WzyE) [WNI87546.1]
GT121 (1): RIK60_08050 [WNI87715.1]
GTnc (2): RIK60_22810 (WcaC) [WNI86051.1]; RIK60_21725 [WNI88779.1]
CE4+GH153 (1): RIK60_03315 (PgaB) [WNI86870.1]
CE8 (1): RIK60_15210 [WNI84642.1]
CE9 (2): RIK60_14715 (NagA) [WNI84554.1]; RIK60_04720 (NagA) [WNI87125.1]
CE11 (1): RIK60_11850 (LpxC) [WNI88407.1]
CBM34+GH13 (1): RIK60_13190 (MalZ) [WNI84272.1]
CBM48+GH13 (2): RIK60_08870 (GlgB) [WNI87869.1]; RIK60_08875 (GlgX) [WNI87870.1]
CBM50 (4): RIK60_02235 (LysM) [WNI86667.1]; RIK60_21300 (MepM) [WNI85774.1]; RIK60_02795 (NlpD) [WNI86771.1]; RIK60_03510 (ActS) [WNI88630.1]

This is Citrobacter portucalensis 64A:C.